Ccdc42
Organism: Mus musculus (translated from human by orthology)
Evidence: text mining, prediction, high-throughput screens or automatic expansion of pathway diagrams; not curated as such by hand
Identifier: Q5SV66
Protein name: Coiled-coil domain-containing protein 42

Text-mined or predicted regulation:
- Transcription factors without a cited paper, each regulates transcription of Ccdc42: Cebpa, Egr1, Fos, Foxa1, Hnf4a, Tal1 [PAZAR, DoRothEA confidence D]